A KEGG organism pathway
Organism: Ktedonosporobacter rubrisoli (Prokaryotes > Bacteria > Chloroflexota > Ktedonosporobacter)
The steps and any description are KEGG's general ones. This genome's genes are matched to them by orthology.

Reaction sequence 1:
Step 1: beta-D-Glucose 6-phosphate => D-Glucono-1,5-lactone 6-phosphate. beta-D-Glucose 6-phosphate + NADP+ <=> D-Glucono-1,5-lactone 6-phosphate + NADPH + H+ (R02736, EC 1.1.1.363, 1.1.1.49). Catalysed by glucose-6-phosphate 1-dehydrogenase: zwf (EPA93_40830), zwf (EPA93_18665). Alternatively: beta-D-Glucose 6-phosphate + NAD+ <=> D-Glucono-1,5-lactone 6-phosphate + NADH + H+ (R10907, EC 1.1.1.363, 1.1.1.388). Catalysed by glucose-6-phosphate 1-dehydrogenase: zwf; NAD+ dependent glucose-6-phosphate dehydrogenase: EPA93_05700.
Step 2: D-Glucono-1,5-lactone 6-phosphate => 6-Phospho-D-gluconate. D-Glucono-1,5-lactone 6-phosphate + H2O <=> 6-Phospho-D-gluconate (R02035, EC 3.1.1.31). Catalysed by 6-phosphogluconolactonase: pgl (EPA93_40820).
Step 3: 6-Phospho-D-gluconate => D-Ribulose 5-phosphate. 6-Phospho-D-gluconate + NADP+ <=> D-Ribulose 5-phosphate + CO2 + NADPH + H+ (R01528, EC 1.1.1.44). Catalysed by 6-phosphogluconate dehydrogenase: EPA93_40835, gnd (EPA93_18670). Alternatively: 6-Phospho-D-gluconate + NAD+ <=> D-Ribulose 5-phosphate + CO2 + NADH + H+ (R10221, EC 1.1.1.343). Catalysed by 6-phosphogluconate dehydrogenase: EPA93_40835, gnd.
Step 4: D-Ribulose 5-phosphate <=> D-Xylulose 5-phosphate (R01529, EC 5.1.3.1). Catalysed by ribulose-phosphate 3-epimerase: EPA93_40815.
Step 5: From the product of step 3: D-Ribulose 5-phosphate <=> D-Ribose 5-phosphate. D-Ribose 5-phosphate <=> D-Ribulose 5-phosphate (R01056, EC 5.3.1.6). Catalysed by ribose 5-phosphate isomerase A: rpiA (EPA93_40030); ribose 5-phosphate isomerase B: rpiB (EPA93_22795).
Step 6: D-Ribose 5-phosphate + D-Xylulose 5-phosphate <=> Sedoheptulose 7-phosphate + D-Glyceraldehyde 3-phosphate. Sedoheptulose 7-phosphate + D-Glyceraldehyde 3-phosphate <=> D-Ribose 5-phosphate + D-Xylulose 5-phosphate (R01641, EC 2.2.1.1). Catalysed by transketolase: tkt (EPA93_40845), EPA93_47465.
Step 7: Sedoheptulose 7-phosphate + D-Glyceraldehyde 3-phosphate <=> D-Erythrose 4-phosphate + D-Fructose 6-phosphate (R08575, EC 2.2.1.2). Catalysed by transaldolase: tal (EPA93_40840).
Step 8: D-Erythrose 4-phosphate + D-Xylulose 5-phosphate <=> D-Fructose 6-phosphate + D-Glyceraldehyde 3-phosphate. D-Fructose 6-phosphate + D-Glyceraldehyde 3-phosphate <=> D-Erythrose 4-phosphate + D-Xylulose 5-phosphate (R01067, EC 2.2.1.1). Catalysed by transketolase: tkt, EPA93_47465.
Step 9: D-Fructose 6-phosphate <=> alpha-D-Glucose 6-phosphate. alpha-D-Glucose 6-phosphate <=> D-Fructose 6-phosphate (R13199, EC 5.3.1.9). Catalysed by glucose-6-phosphate isomerase: EPA93_18660.
Step 10: alpha-D-Glucose 6-phosphate <=> beta-D-Glucose 6-phosphate (R02739, EC 5.3.1.9). Catalysed by glucose-6-phosphate isomerase: EPA93_18660.

Further reactions:
D-Fructose 6-phosphate => D-Fructose 1,6-bisphosphate. ATP + D-Fructose 6-phosphate <=> ADP + D-Fructose 1,6-bisphosphate (R00756, EC 2.7.1.11). Catalysed by ATP-dependent phosphofructokinase / diphosphate-dependent phosphofructokinase: EPA93_24270, EPA93_42265, EPA93_18125.
2-Dehydro-3-deoxy-6-phospho-D-gluconate <=> D-Glyceraldehyde 3-phosphate + Pyruvate (R05605, EC 4.1.2.14). Catalysed by 2-dehydro-3-deoxyphosphogluconate aldolase / (4S)-4-hydroxy-2-oxoglutarate aldolase: EPA93_30945.
D-Ribose 5-phosphate <=> 5-Phospho-alpha-D-ribose 1-diphosphate. ATP + D-Ribose 5-phosphate <=> AMP + 5-Phospho-alpha-D-ribose 1-diphosphate (R01049, EC 2.7.6.1). Catalysed by ribose-phosphate pyrophosphokinase: EPA93_24840, EPA93_33770.
2-Dehydro-3-deoxy-D-gluconate => 2-Dehydro-3-deoxy-6-phospho-D-gluconate. ATP + 2-Dehydro-3-deoxy-D-gluconate <=> ADP + 2-Dehydro-3-deoxy-6-phospho-D-gluconate (R01541, EC 2.7.1.45). Catalysed by 2-dehydro-3-deoxygluconokinase: EPA93_30940.
D-Xylulose 5-phosphate => D-Glyceraldehyde 3-phosphate. D-Xylulose 5-phosphate + Orthophosphate <=> Acetyl phosphate + D-Glyceraldehyde 3-phosphate + H2O (R01621, EC 4.1.2.9). Catalysed by xylulose-5-phosphate/fructose-6-phosphate phosphoketolase: EPA93_38645.
D-Fructose 6-phosphate <=> D-Fructose 1,6-bisphosphate. Diphosphate + D-Fructose 6-phosphate <=> Orthophosphate + D-Fructose 1,6-bisphosphate (R00764, EC 2.7.1.90). Catalysed by ATP-dependent phosphofructokinase / diphosphate-dependent phosphofructokinase: EPA93_24270, EPA93_42265, EPA93_18125.
D-Fructose 1,6-bisphosphate => D-Fructose 6-phosphate. D-Fructose 1,6-bisphosphate + H2O <=> D-Fructose 6-phosphate + Orthophosphate (R00762, EC 3.1.3.11). Catalysed by fructose-1,6-bisphosphatase II: glpX (EPA93_41700).
alpha-D-Glucose 6-phosphate <=> beta-D-Fructose 6-phosphate (R02740, EC 5.3.1.9). Catalysed by glucose-6-phosphate isomerase: EPA93_18660.
D-Gluconic acid => 6-Phospho-D-gluconate. ATP + D-Gluconic acid <=> ADP + 6-Phospho-D-gluconate (R01737, EC 2.7.1.12). Catalysed by gluconokinase: EPA93_38505.
D-Ribose <=> D-Ribose 5-phosphate. ATP + D-Ribose <=> ADP + D-Ribose 5-phosphate (R01051, EC 2.7.1.15). Catalysed by ribokinase: EPA93_23115, rbsK (EPA93_25265).
alpha-D-Ribose 1-phosphate <=> D-Ribose 5-phosphate (R01057, EC 5.4.2.7). Catalysed by phosphopentomutase: EPA93_42260.
beta-D-Glucose <=> D-Glucono-1,5-lactone. beta-D-Glucose + NAD+ <=> D-Glucono-1,5-lactone + NADH + H+ (R01520, EC 1.1.1.47). Catalysed by glucose 1-dehydrogenase: EPA93_08570.
beta-D-Glucose <=> D-Glucono-1,5-lactone. beta-D-Glucose + NADP+ <=> D-Glucono-1,5-lactone + NADPH + H+ (R01521, EC 1.1.1.47). Catalysed by glucose 1-dehydrogenase: EPA93_08570.
2-Deoxy-D-ribose 1-phosphate <=> 2-Deoxy-D-ribose 5-phosphate (R02749, EC 5.4.2.7). Catalysed by phosphopentomutase: EPA93_42260.
2-Deoxy-D-ribose 5-phosphate <=> D-Glyceraldehyde 3-phosphate. 2-Deoxy-D-ribose 5-phosphate <=> D-Glyceraldehyde 3-phosphate + Acetaldehyde (R01066, EC 4.1.2.4). Catalysed by deoxyribose-phosphate aldolase: deoC (EPA93_42650).
Deoxyribose <=> 2-Deoxy-D-ribose 5-phosphate. 2-Deoxy-D-ribose 5-phosphate + ADP <=> Deoxyribose + ATP (R02750, EC 2.7.1.15). Catalysed by ribokinase: EPA93_23115, rbsK.
D-Ribose 1,5-bisphosphate <=> D-Ribulose 1,5-bisphosphate (R10555, EC 5.3.1.29). Catalysed by ribose 1,5-bisphosphate isomerase: EPA93_25865.

The pathway described above: Pentose phosphate pathway - Ktedonosporobacter rubrisoli
KEGG pathway kbs00030
Class: Metabolism > Carbohydrate metabolism

The pentose phosphate pathway is a process of glucose turnover that produces NADPH as reducing equivalents and pentoses as essential parts of nucleotides. There are two different phases in the pathway. One is irreversible oxidative phase in which glucose-6P is converted to ribulose-5P by oxidative decarboxylation, and NADPH is generated. The other is reversible non-oxidative phase in which phosphorylated sugars are interconverted to generate xylulose-5P, ribulose-5P, and ribose-5P. Phosphoribosyl pyrophosphate (PRPP) formed from ribose-5P is an activated compound used in the biosynthesis of histidine and purine/pyrimidine nucleotides. This pathway map also shows the Entner-Doudoroff pathway where 6-P-gluconate is dehydrated and then cleaved into pyruvate and glyceraldehyde-3P.

Modules complete in this genome:
Pentose phosphate pathway (Pentose phosphate cycle) (M00004)
PRPP biosynthesis, ribose-5P => PRPP (M00005)
Pentose phosphate pathway, oxidative phase, glucose-6P => ribulose-5P (M00006)
Pentose phosphate pathway, non-oxidative phase, fructose-6P => ribose-5P (M00007)
